One subsystem of Gut microbiome atlas model msp_1827, a genome-scale metabolic model of unclassified Bacteroidales (metagenomic species pangenome msp_1827): 5 reactions.
The model file names no subsystems; reactions are grouped by the subsystem or pathway that their identifiers have in BiGG, VMH, KEGG or MetaCyc, so a group may be only a fragment of its pathway.

- H2O + LacCer => beta D-Galactose + Glucocerebroside in the cytosol. beta-D-Galactosyl-1,4-beta-D-glucosylceramide galactohydrolase (EC 3.2.1.23), no gene assigned.
- H2O + GM4 => Neu5Ac + Cerebroside in the cytosol. Acylneuraminyl hydrolase (EC 3.2.1.18), no gene assigned.
- H2O + Sulfatide => Sulfate + H+ + Cerebroside in the cytosol. Sulfatide sulfohydrolase (EC 3.1.6.1, 3.1.6.8), no gene assigned.
- H2O + LacCer => Galactose + Glucocerebroside in the cytosol. beta-D-Galactosyl-1,4-beta-D-glucosylceramide galactohydrolase (EC 3.2.1.23), no gene assigned.
- H2O + Digalactosylceramide => Galactose + Cerebroside in the cytosol. Digalactosylceramide galactohydrolase (EC 3.2.1.22), no gene assigned.

Subsystem: Sphingolipid metabolism